Organism: Synechococcus lacustris str. Tous. Proteins placed by automatic annotation (unreviewed entries).

Member: starch synthase (EC 2.4.1.21). Genes: glgA (C7K08_08470, A0A2P7EDQ3)
  [(1->4)-alpha-D-glucosyl](n) + ADP-alpha-D-glucose = [(1->4)-alpha-D-glucosyl](n+1) + ADP + H(+) [RHEA:18189]
Other members. Genes: glgB (C7K08_07080, A0A2P7EED7), C7K08_03975 (A0A2P7EG83)

Pathway: glycogen biosynthesis (glycan biosynthesis) in Synechococcus lacustris str. Tous.
